# Cell wall organisation > hemicellulose > xylan > modification and degradation > xylan O-acetyltransferase (XOAT)

Organism: Malus domestica
Source: MapMan bin assignment (PLAZA 5.0)

Genes assigned to this bin (11):
- MD00G1172500
- MD01G1154500
- MD01G1158300
- MD01G1158400
- MD03G1240300
- MD04G1165100
- MD07G1223300
- MD07G1227000
- MD12G1171500
- MD12G1179000
- MD12G1179100

Identifier: 21.2.2.2.2
Parent bin: Cell wall organisation > hemicellulose > xylan > modification and degradation
